Organism: Bifidobacterium anseris. Proteins placed by automatic annotation (unreviewed entries).

Sub-pathway: 4-methyl-5-(2-phosphoethyl)-thiazole from 5-(2-hydroxyethyl)-4-methylthiazole
Step 1 of 1: hydroxyethylthiazole kinase (EC 2.7.1.50). Genes: thiM (CGZ88_0041, A0A2N5J0Y7)
  5-(2-hydroxyethyl)-4-methylthiazole + ATP = 4-methyl-5-(2-phosphooxyethyl)-thiazole + ADP + H(+) [RHEA:24212]

Sub-pathway: thiamine phosphate from 4-amino-2-methyl-5-diphosphomethylpyrimidine and 4-methyl-5-(2-phosphoethyl)-thiazole
Step 1 of 1: thiamine phosphate synthase (EC 2.5.1.3); hydroxymethylpyrimidine kinase (EC 2.7.1.49); phosphooxymethylpyrimidine kinase (EC 2.7.4.7). Genes: thiE (CGZ88_0040, A0A2N5J0Z0)
  2-(2-carboxy-4-methylthiazol-5-yl)ethyl phosphate + 4-amino-2-methyl-5-(diphosphooxymethyl)pyrimidine + 2 H(+) = thiamine phosphate + CO2 + diphosphate [RHEA:47848]
  2-[(2R,5Z)-2-carboxy-4-methylthiazol-5(2H)-ylidene]ethyl phosphate + 4-amino-2-methyl-5-(diphosphooxymethyl)pyrimidine + 2 H(+) = thiamine phosphate + CO2 + diphosphate [RHEA:47844]
  4-methyl-5-(2-phosphooxyethyl)-thiazole + 4-amino-2-methyl-5-(diphosphooxymethyl)pyrimidine + H(+) = thiamine phosphate + diphosphate [RHEA:22328]
  4-amino-5-hydroxymethyl-2-methylpyrimidine + ATP = 4-amino-2-methyl-5-(phosphooxymethyl)pyrimidine + ADP + H(+) [RHEA:23096]
  4-amino-2-methyl-5-(phosphooxymethyl)pyrimidine + ATP = 4-amino-2-methyl-5-(diphosphooxymethyl)pyrimidine + ADP [RHEA:19893]

Not placed at a step:
Member: aminopyrimidine aminohydrolase (EC 3.5.99.2). Genes: CGZ88_0594 (A0A2N5J2J3)
  4-amino-5-aminomethyl-2-methylpyrimidine + H2O = 4-amino-5-hydroxymethyl-2-methylpyrimidine + NH4(+) [RHEA:31799]
  thiamine + H2O = 5-(2-hydroxyethyl)-4-methylthiazole + 4-amino-5-hydroxymethyl-2-methylpyrimidine + H(+) [RHEA:17509]

Pathway: thiamine diphosphate biosynthesis (cofactor biosynthesis) in Bifidobacterium anseris.
